Pathway: Naphthalene degradation - Streptomyces lincolnensis
KEGG pathway sls00626
Organism: Streptomyces lincolnensis (Prokaryotes > Bacteria > Actinomycetota > Streptomyces)
Derived from the reference map by orthology, which does not show that the pathway is active here.
Class: Metabolism > Xenobiotics biodegradation and metabolism

Reactions
* 1-Hydroxymethylnaphthalene => 1-Naphthaldehyde. 1-Hydroxymethylnaphthalene + NAD+ <=> 1-Naphthaldehyde + NADH + H+ (R06917, EC 1.1.1.1). Catalysed by S-(hydroxymethyl)glutathione dehydrogenase / alcohol dehydrogenase: SLINC_1943, SLINC_2639; acetaldehyde dehydrogenase / alcohol dehydrogenase: SLINC_7905; alcohol dehydrogenase, propanol-preferring: SLINC_3153, SLINC_7958.
* (2-Naphthyl)methanol => 2-Naphthaldehyde. (2-Naphthyl)methanol + NAD+ <=> 2-Naphthaldehyde + NADH + H+ (R06927, EC 1.1.1.1). Catalysed by S-(hydroxymethyl)glutathione dehydrogenase / alcohol dehydrogenase: SLINC_1943, SLINC_2639; acetaldehyde dehydrogenase / alcohol dehydrogenase: SLINC_7905; alcohol dehydrogenase, propanol-preferring: SLINC_3153, SLINC_7958.
